Galactose metabolism - Neobacillus cucumis
KEGG pathway ncm00052
Organism: Neobacillus cucumis (Prokaryotes > Bacteria > Bacilli > Neobacillus)
Derived from the reference map by orthology, which does not show that the pathway is active here.
Only part of this genome's gene assignments is listed here.
Class: Metabolism > Carbohydrate metabolism

Galactose degradation, Leloir pathway, galactose => alpha-D-glucose-1P (module M00632, complete in this genome)
1) D-Galactose <=> alpha-D-Galactose (R10619, EC 5.1.3.3). Catalysed by aldose 1-epimerase: QNK12_02115.
2) alpha-D-Galactose => alpha-D-Galactose 1-phosphate. ATP + alpha-D-Galactose <=> ADP + alpha-D-Galactose 1-phosphate (R01092, EC 2.7.1.6). Catalysed by galactokinase: QNK12_02100.
3) alpha-D-Galactose 1-phosphate + UDP-glucose <=> UDP-alpha-D-galactose + D-Glucose 1-phosphate. UDP-glucose + alpha-D-Galactose 1-phosphate <=> D-Glucose 1-phosphate + UDP-alpha-D-galactose (R00955, EC 2.7.7.12). Catalysed by UDPglucose--hexose-1-phosphate uridylyltransferase: galT (QNK12_02110).
4) UDP-alpha-D-galactose <=> UDP-glucose. UDP-glucose <=> UDP-alpha-D-galactose (R00291, EC 5.1.3.2). Catalysed by UDP-glucose 4-epimerase: galE (QNK12_02105), galE (QNK12_27025).

Further reactions
  D-Tagatose 6-phosphate <=> D-Tagatose 1,6-bisphosphate. D-Tagatose 6-phosphate + ATP <=> D-Tagatose 1,6-bisphosphate + ADP (R03236, EC 2.7.1.11, 2.7.1.144). Catalysed by 6-phosphofructokinase 1: pfkA (QNK12_24270); tagatose 6-phosphate kinase: lacC (QNK12_27490).
  D-Tagatose 1,6-bisphosphate <=> Glycerone phosphate + D-Glyceraldehyde 3-phosphate (R01069, EC 4.1.2.40). Catalysed by tagatose 1,6-diphosphate aldolase: lacD (QNK12_27485); tagatose 1,6-diphosphate aldolase GatY/KbaY: QNK12_07065.
  D-Tagatose 6-phosphate <=> D-Tagatose 1,6-bisphosphate. CTP + D-Tagatose 6-phosphate <=> CDP + D-Tagatose 1,6-bisphosphate (R03237, EC 2.7.1.11). Catalysed by 6-phosphofructokinase 1: pfkA.
  D-Tagatose 6-phosphate <=> D-Tagatose 1,6-bisphosphate. UTP + D-Tagatose 6-phosphate <=> UDP + D-Tagatose 1,6-bisphosphate (R03238, EC 2.7.1.11). Catalysed by 6-phosphofructokinase 1: pfkA.
  D-Tagatose 6-phosphate <=> D-Tagatose 1,6-bisphosphate. ITP + D-Tagatose 6-phosphate <=> IDP + D-Tagatose 1,6-bisphosphate (R03239, EC 2.7.1.11). Catalysed by 6-phosphofructokinase 1: pfkA.
  Galactitol => Galactitol 1-phosphate. Galactitol + Protein N(pi)-phospho-L-histidine <=> Galactitol 1-phosphate + Protein histidine (R05570, EC 2.7.1.200). Catalysed by galactitol PTS system EIIA component: QNK12_28240; galactitol PTS system EIIB component: QNK12_28230, QNK12_28235.
  Lactose => alpha-D-Glucose + D-Galactose. Lactose + H2O <=> alpha-D-Glucose + D-Galactose (R01678, EC 3.2.1.23). Catalysed by beta-galactosidase: QNK12_02085; evolved beta-galactosidase subunit alpha: ebgA (QNK12_25145).
  alpha-D-Glucose <=> alpha-D-Glucose 6-phosphate. ATP + alpha-D-Glucose <=> ADP + alpha-D-Glucose 6-phosphate (R01786, EC 2.7.1.2). Catalysed by glucokinase: QNK12_22995, QNK12_27505.
  Galactan => D-Galactose. Galactan + H2O <=> D-Galactose + Galactan (R01105, EC 3.2.1.23). Catalysed by beta-galactosidase: QNK12_02085.
  alpha-D-Galactosyl-(1->3)-1D-myo-inositol <=> D-Galactose + myo-Inositol. alpha-D-Galactosyl-(1->3)-1D-myo-inositol + H2O <=> myo-Inositol + D-Galactose (R01194, EC 3.2.1.22). Catalysed by alpha-galactosidase: QNK12_01965, QNK12_02095.
  Raffinose => Sucrose. Raffinose + H2O <=> D-Galactose + Sucrose (R01103, EC 3.2.1.22). Catalysed by alpha-galactosidase: QNK12_01965, QNK12_02095.
  Sucrose => D-Glucose + D-Fructose. Sucrose + H2O <=> D-Fructose + D-Glucose (R00801, EC 3.2.1.10, 3.2.1.20). Catalysed by oligo-1,6-glucosidase: QNK12_03485; alpha-glucosidase: QNK12_03515.
  Melibiose => D-Galactose + D-Glucose. Melibiose + H2O <=> D-Galactose + D-Glucose (R01101, EC 3.2.1.22). Catalysed by alpha-galactosidase: QNK12_01965, QNK12_02095.
  Stachyose => D-Galactose + Raffinose. Stachyose + H2O <=> Raffinose + D-Galactose (R03634, EC 3.2.1.22). Catalysed by alpha-galactosidase: QNK12_01965, QNK12_02095.
  D-Gal alpha 1->6D-Gal alpha 1->6D-Glucose => Melibiose + D-Galactose. D-Gal alpha 1->6D-Gal alpha 1->6D-Glucose + H2O <=> D-Galactose + Melibiose (R05549, EC 3.2.1.22). Catalysed by alpha-galactosidase: QNK12_01965, QNK12_02095.
  D-Glucose 1-phosphate <=> UDP-glucose. UTP + D-Glucose 1-phosphate <=> Diphosphate + UDP-glucose (R00289, EC 2.7.7.9). Catalysed by UTP--glucose-1-phosphate uridylyltransferase: galU (QNK12_04865), galU (QNK12_25725), galU (QNK12_31070).
  D-Glucose 1-phosphate <=> alpha-D-Glucose 6-phosphate (R00959, EC 5.4.2.2). Catalysed by phosphoglucomutase: QNK12_05815.
  3-beta-D-Galactosyl-sn-glycerol <=> Glycerol + D-Galactose. 3-beta-D-Galactosyl-sn-glycerol + H2O <=> D-Galactose + Glycerol (R01104, EC 3.2.1.22). Catalysed by alpha-galactosidase: QNK12_01965, QNK12_02095.
  Epimelibiose <=> D-Mannose + D-Galactose. Epimelibiose + H2O <=> D-Mannose + D-Galactose (R01329, EC 3.2.1.22). Catalysed by alpha-galactosidase: QNK12_01965, QNK12_02095.
  Melibiitol <=> D-Sorbitol + D-Galactose. Melibiitol + H2O <=> D-Sorbitol + D-Galactose (R02926, EC 3.2.1.22). Catalysed by alpha-galactosidase: QNK12_01965, QNK12_02095.

Modules complete in this genome
  Galactose degradation, Leloir pathway, galactose => alpha-D-glucose-1P (M00632)
  UDP-Gal biosynthesis, Gal => UDP-Gal (M00554)
